Organism: Chlamydomonas reinhardtii
Source: MapMan bin assignment (PLAZA 5.0)

Genes assigned to this bin (4):
- CHLRE_06g304750v5 (uncharacterized protein)
- CHLRE_06g307350v5 (uncharacterized protein)
- CHLRE_09g386550v5 (uncharacterized protein)
- CHLRE_17g715350v5 (uncharacterized protein)

MapMan bin: Vesicle trafficking > post-Golgi trafficking > coat protein recruiting > ARF-GTPase activation > class II ARF-GAP protein
Identifier: 22.3.2.3.2
Parent bin: Vesicle trafficking > post-Golgi trafficking > coat protein recruiting > ARF-GTPase activation
